Cytoskeleton organisation > microfilament network > actin polymerisation
Lactuca sativa, MapMan bin assignment (PLAZA 5.0)

Identifier: 20.2.2
Parent bin: Cytoskeleton organisation > microfilament network
Child terms with annotated genes: Cytoskeleton organisation > microfilament network > actin polymerisation > Arp2/3 actin polymerization initiation complex (10); Cytoskeleton organisation > microfilament network > actin polymerisation > SCAR/WAVE ARP2/3-activating complex (13); Cytoskeleton organisation > microfilament network > actin polymerisation > profilin actin nucleation protein (6); Cytoskeleton organisation > microfilament network > actin polymerisation > fimbrin actin-crosslinking factor (6); Cytoskeleton organisation > microfilament network > actin polymerisation > villin actin-crosslinking factor (24); Cytoskeleton organisation > microfilament network > actin polymerisation > formin actin filament elongation factor activities (34); Cytoskeleton organisation > microfilament network > actin polymerisation > actin capping protein heterodimer (5); Cytoskeleton organisation > microfilament network > actin polymerisation > actin-depolymerizing factor (ADF) (12)

Cytoskeleton organisation > microfilament network > actin polymerisation > Arp2/3 actin polymerization initiation complex (10):
Lsat_1_v5_gn_8_107580, Lsat_1_v5_gn_7_44340, Lsat_1_v5_gn_4_52360, Lsat_1_v5_gn_8_61340, Lsat_1_v5_gn_8_155161, Lsat_1_v5_gn_4_2801, Lsat_1_v5_gn_4_46700, Lsat_1_v5_gn_1_72060, Lsat_1_v5_gn_2_94360, Lsat_1_v5_gn_1_75260

Cytoskeleton organisation > microfilament network > actin polymerisation > SCAR/WAVE ARP2/3-activating complex (13):
- Lsat_1_v5_gn_8_2941
- Lsat_1_v5_gn_7_24040
- Lsat_1_v5_gn_9_37081
- Lsat_1_v5_gn_4_39920
- Lsat_1_v5_gn_2_63641
- Lsat_1_v5_gn_3_138481
- Lsat_1_v5_gn_8_5340
- Lsat_1_v5_gn_4_156341
- Lsat_1_v5_gn_7_2540
- Lsat_1_v5_gn_8_104101
- Lsat_1_v5_gn_3_12861
- Lsat_1_v5_gn_8_105080
- Lsat_1_v5_gn_9_49760

Cytoskeleton organisation > microfilament network > actin polymerisation > profilin actin nucleation protein (6):
- Lsat_1_v5_gn_5_144840
- Lsat_1_v5_gn_5_145241
- Lsat_1_v5_gn_7_39460
- Lsat_1_v5_gn_7_39500
- Lsat_1_v5_gn_8_87200
- Lsat_1_v5_gn_8_87220

Cytoskeleton organisation > microfilament network > actin polymerisation > fimbrin actin-crosslinking factor (6):
- Lsat_1_v5_gn_8_98080
- Lsat_1_v5_gn_7_113520
- Lsat_1_v5_gn_5_3241
- Lsat_1_v5_gn_9_90921
- Lsat_1_v5_gn_5_124700
- Lsat_1_v5_gn_8_66921

Cytoskeleton organisation > microfilament network > actin polymerisation > villin actin-crosslinking factor (24):
Lsat_1_v5_gn_4_21621, Lsat_1_v5_gn_4_95621, Lsat_1_v5_gn_5_85781, Lsat_1_v5_gn_5_170560, Lsat_1_v5_gn_5_161381, Lsat_1_v5_gn_8_81241, Lsat_1_v5_gn_6_21080, Lsat_1_v5_gn_4_62240, Lsat_1_v5_gn_8_68241, Lsat_1_v5_gn_8_147881, Lsat_1_v5_gn_3_67820, Lsat_1_v5_gn_6_54321, Lsat_1_v5_gn_5_184380, Lsat_1_v5_gn_3_120840, Lsat_1_v5_gn_5_98460, Lsat_1_v5_gn_9_29140, Lsat_1_v5_gn_5_86041, Lsat_1_v5_gn_2_30380, Lsat_1_v5_gn_4_168001, Lsat_1_v5_gn_9_19321, Lsat_1_v5_gn_8_134881, Lsat_1_v5_gn_7_37961, Lsat_1_v5_gn_1_13160, Lsat_1_v5_gn_7_88240

Cytoskeleton organisation > microfilament network > actin polymerisation > formin actin filament elongation factor activities (34):
- Lsat_1_v5_gn_8_61781
- Lsat_1_v5_gn_9_124320
- Lsat_1_v5_gn_3_49401
- Lsat_1_v5_gn_3_23420
- Lsat_1_v5_gn_4_108980
- Lsat_1_v5_gn_5_176380
- Lsat_1_v5_gn_3_86100
- Lsat_1_v5_gn_5_21360
- Lsat_1_v5_gn_2_51941
- Lsat_1_v5_gn_5_21400
- Lsat_1_v5_gn_5_91720
- Lsat_1_v5_gn_5_54661
- Lsat_1_v5_gn_8_61861
- Lsat_1_v5_gn_4_69241
- Lsat_1_v5_gn_8_163020
- Lsat_1_v5_gn_8_15201
- Lsat_1_v5_gn_5_4561
- Lsat_1_v5_gn_0_7001
- Lsat_1_v5_gn_3_43360
- Lsat_1_v5_gn_9_17041
- Lsat_1_v5_gn_8_63941
- Lsat_1_v5_gn_2_64621
- Lsat_1_v5_gn_1_76521
- Lsat_1_v5_gn_5_54841
- Lsat_1_v5_gn_7_49641
- Lsat_1_v5_gn_8_129880
- Lsat_1_v5_gn_2_83180
- Lsat_1_v5_gn_5_21621
- Lsat_1_v5_gn_4_108960
- Lsat_1_v5_gn_5_56320
- Lsat_1_v5_gn_3_49441
- Lsat_1_v5_gn_7_108081
- Lsat_1_v5_gn_4_74041
- Lsat_1_v5_gn_8_62021

Cytoskeleton organisation > microfilament network > actin polymerisation > actin capping protein heterodimer (5):
Lsat_1_v5_gn_7_69261 Lsat_1_v5_gn_3_73520 Lsat_1_v5_gn_1_5401 Lsat_1_v5_gn_8_71180 Lsat_1_v5_gn_9_42620

Cytoskeleton organisation > microfilament network > actin polymerisation > actin-depolymerizing factor (ADF) (12):
- Lsat_1_v5_gn_1_88541
- Lsat_1_v5_gn_2_132281
- Lsat_1_v5_gn_4_74380
- Lsat_1_v5_gn_5_111301
- Lsat_1_v5_gn_5_168820
- Lsat_1_v5_gn_6_5841
- Lsat_1_v5_gn_8_123820
- Lsat_1_v5_gn_8_16461
- Lsat_1_v5_gn_8_77820
- Lsat_1_v5_gn_8_8460
- Lsat_1_v5_gn_8_92921
- Lsat_1_v5_gn_9_8540
